Organism: Methylobacterium terricola. Proteins placed by automatic annotation (unreviewed entries).

Sub-pathway: GMP from guanine
Step 1 of 1: hypoxanthine phosphoribosyltransferase (EC 2.4.2.8); xanthine phosphoribosyltransferase (EC 2.4.2.22). Genes: gpt (FF100_24765, A0A5C4LE40)
  IMP + diphosphate = hypoxanthine + 5-phospho-alpha-D-ribose 1-diphosphate [RHEA:17973]
  GMP + diphosphate = guanine + 5-phospho-alpha-D-ribose 1-diphosphate [RHEA:25424]
  XMP + diphosphate = xanthine + 5-phospho-alpha-D-ribose 1-diphosphate [RHEA:10800]

Pathway: GMP biosynthesis via salvage pathway (purine metabolism) in Methylobacterium terricola.
